Thiamine metabolism in Citrobacter freundii ERR2221339
Subsystem of AGORA2 Citrobacter freundii ERR2221339, a genome-scale metabolic model of Citrobacter freundii ERR2221339, version 2.01. It holds 9 reactions and 9 genes.

reaction | equation | compartment | EC | gene rule | PMID
4-amino-5-hydroxymethyl-2-methylpyrimidine synthetase | 5-amino-1-(5-phospho-D-ribosyl)imidazole + H2O -> 4-Amino-5-hydroxymethyl-2-methylpyrimidine + glycolaldehyde + 0.5 O2 + phosphate | cytosol | - | ERR2221339.contigs.RAST.CDS.44 | -
hydroxymethylpyrimidine kinase (ATP) | 4-Amino-5-hydroxymethyl-2-methylpyrimidine + ATP -> 4-Amino-2-methyl-5-phosphomethylpyrimidine + ADP + H+ | cytosol | 2.7.1.49 | ERR2221339.contigs.RAST.CDS.3403 | -
phosphomethylpyrimidine kinase | 4-Amino-2-methyl-5-phosphomethylpyrimidine + ATP -> 2-Methyl-4-amino-5-hydroxymethylpyrimidine diphosphate + ADP | cytosol | 2.7.4.7 | ERR2221339.contigs.RAST.CDS.3403 | -
thiamine-phosphate diphosphorylase | 2-Methyl-4-amino-5-hydroxymethylpyrimidine diphosphate + 4-Methyl-5-(2-phosphoethyl)-thiazole + H+ -> Diphosphate + Thiamin monophosphate | cytosol | 2.5.1.3 | ERR2221339.contigs.RAST.CDS.43 | -
thiamine-phosphate kinase | ATP + Thiamin monophosphate -> ADP + Thiamine diphosphate | cytosol | 2.7.4.16 | ERR2221339.contigs.RAST.CDS.2777 | -
4-amino-2-methyl-5-phosphomethylpyrimidine synthetase | 5-amino-1-(5-phospho-D-ribosyl)imidazole + H2O + NAD+ -> 4-Amino-2-methyl-5-phosphomethylpyrimidine + 2 Formate + 3 H+ + NADH | cytosol | - | - | -
hydroxyethylthiazole kinase | 4-Methyl-5-(2-hydroxyethyl)-thiazole + ATP -> 4-Methyl-5-(2-phosphoethyl)-thiazole + ADP + H+ | cytosol | 2.7.1.50 | ERR2221339.contigs.RAST.CDS.3402 | -
thiazole phosphate synthesis | ATP + L-cysteine + 1-deoxy-D-xylulose 5-phosphate + L-tyrosine -> 4-Hydroxy-benzyl alcohol + 4-Methyl-5-(2-phosphoethyl)-thiazole + L-alanine + AMP + CO2 + H2O + H+ + Diphosphate | cytosol | - | ERR2221339.contigs.RAST.CDS.41 and unknown genes and ERR2221339.contigs.RAST.CDS.42 and ERR2221339.contigs.RAST.CDS.40 and unknown gene | -
thiamine kinase | ATP + Thiamin -> ADP + H+ + Thiamin monophosphate | cytosol | 2.7.1.89 | ERR2221339.contigs.RAST.CDS.3855 | -

Genes: ERR2221339.contigs.RAST.CDS.44, ERR2221339.contigs.RAST.CDS.3402, ERR2221339.contigs.RAST.CDS.3403, ERR2221339.contigs.RAST.CDS.41, ERR2221339.contigs.RAST.CDS.42, ERR2221339.contigs.RAST.CDS.40, ERR2221339.contigs.RAST.CDS.3855, ERR2221339.contigs.RAST.CDS.2777, ERR2221339.contigs.RAST.CDS.43